# Ubiquinone and other terpenoid-quinone biosynthesis - Anas platyrhynchos (mallard)
KEGG pathway apla00130
Organism: Anas platyrhynchos (mallard) (Eukaryotes > Animals > Birds > Anseriformes)
The steps and any description are KEGG's general ones. This genome's genes are matched to them by orthology.
Class: Metabolism > Metabolism of cofactors and vitamins

Ubiquinone (UQ), also called coenzyme Q, and plastoquinone (PQ) are electron carriers in oxidative phosphorylation and photosynthesis, respectively. The quinoid nucleus of ubiquinone is derived from the shikimate pathway; 4-hydroxybenzoate is directly formed from chorismate in bacteria, while it can be formed from either chorismate or tyrosine in yeast. The following biosynthesis of terpenoid moiety involves reactions of prenylation, decarboxylation, and three hydroxylations alternating with three methylations. The order of these reactions are somewhat different between bacteria and yeast. Phylloquinone (vitamin K1), menaquinone (vitamin K2), and tocopherol (vitamin E) are fat-soluble vitamins. Phylloquinone is a compound present in all photosynthetic plants serving as a cofactor for photosystem I-mediated electron transport. Menaquinone is an obligatory component of the electron-transfer pathway in bacteria.

## Ubiquinone biosynthesis, eukaryotes, 4-hydroxybenzoate + polyprenyl-PP => ubiquinone (module M00128, complete in this genome)
1) 4-Hydroxybenzoate + all-trans-Polyprenyl diphosphate => 4-Hydroxy-3-polyprenylbenzoate. all-trans-Polyprenyl diphosphate + 4-Hydroxybenzoate <=> 4-Hydroxy-3-polyprenylbenzoate + Diphosphate (R05000, EC 2.5.1.39). Catalysed by 4-hydroxybenzoate polyprenyltransferase: COQ2 (101797636).
2) 4-Hydroxy-3-polyprenylbenzoate => 3,4-Dihydroxy-5-polyprenylbenzoate. 4-Hydroxy-3-polyprenylbenzoate + 2 Reduced [2Fe-2S] ferredoxin + Oxygen + 2 H+ <=> 3,4-Dihydroxy-5-polyprenylbenzoate + 2 Oxidized [2Fe-2S] ferredoxin + H2O (R08770, EC 1.14.15.45). Catalysed by 4-hydroxy-3-polyprenylbenzoate 5-hydroxylase / 2-methoxy-6-polyprenylphenol 4-hydroxylase: COQ6 (101794494).
3) 3,4-Dihydroxy-5-polyprenylbenzoate => 3-Methoxy-4-hydroxy-5-polyprenylbenzoate. 3,4-Dihydroxy-5-polyprenylbenzoate + S-Adenosyl-L-methionine <=> 3-Methoxy-4-hydroxy-5-polyprenylbenzoate + S-Adenosyl-L-homocysteine (R08771, EC 2.1.1.114). Catalysed by polyprenyldihydroxybenzoate methyltransferase / 3-demethylubiquinol 3-O-methyltransferase: COQ3 (101802629).
4) 3-Methoxy-4-hydroxy-5-polyprenylbenzoate => 2-Polyprenyl-6-methoxyphenol. 3-Methoxy-4-hydroxy-5-polyprenylbenzoate <=> 2-Polyprenyl-6-methoxyphenol + CO2 (R08772, EC 4.1.1.130). Catalysed by 4-hydroxy-3-methoxy-5-polyprenylbenzoate decarboxylase: COQ4 (101791524).
5) 2-Polyprenyl-6-methoxyphenol => 2-Methoxy-6-all-trans-polyprenyl-1,4-benzoquinol. 2-Polyprenyl-6-methoxyphenol + 2 Reduced [2Fe-2S] ferredoxin + Oxygen + 2 H+ <=> 2-Methoxy-6-all-trans-polyprenyl-1,4-benzoquinol + 2 Oxidized [2Fe-2S] ferredoxin + H2O (R13426, EC 1.14.15.46). Catalysed by 4-hydroxy-3-polyprenylbenzoate 5-hydroxylase / 2-methoxy-6-polyprenylphenol 4-hydroxylase: COQ6.
6) 2-Methoxy-6-all-trans-polyprenyl-1,4-benzoquinol => 5-Methoxy-2-methyl-3-(all-trans-polyprenyl)benzene-1,4-diol. S-Adenosyl-L-methionine + 2-Methoxy-6-all-trans-polyprenyl-1,4-benzoquinol <=> S-Adenosyl-L-homocysteine + 5-Methoxy-2-methyl-3-(all-trans-polyprenyl)benzene-1,4-diol (R09737, EC 2.1.1.201). Catalysed by 2-methoxy-6-polyprenyl-1,4-benzoquinol methylase: COQ5 (101791186).
7) 5-Methoxy-2-methyl-3-(all-trans-polyprenyl)benzene-1,4-diol <=> 2-Polyprenyl-3-methyl-6-methoxy-1,4-benzoquinone. Reaction R13456. No gene is listed for this step.
8) 2-Polyprenyl-3-methyl-6-methoxy-1,4-benzoquinone => 2-Polyprenyl-3-methyl-5-hydroxy-6-methoxy-1,4-benzoquinone. 2-Polyprenyl-3-methyl-6-methoxy-1,4-benzoquinone + NADH + Oxygen <=> 2-Polyprenyl-3-methyl-5-hydroxy-6-methoxy-1,4-benzoquinone + NAD+ + H2O (R13408, EC 1.14.13.253). Catalysed by 3-demethoxyubiquinone 3-hydroxylase (NADH): COQ7 (101803000).
9) 2-Polyprenyl-3-methyl-5-hydroxy-6-methoxy-1,4-benzoquinone <=> Ubiquinone. 2-Polyprenyl-3-methyl-5-hydroxy-6-methoxy-1,4-benzoquinone + S-Adenosyl-L-methionine <=> Ubiquinone + S-Adenosyl-L-homocysteine (R08781, EC 2.1.1.64). Catalysed by polyprenyldihydroxybenzoate methyltransferase / 3-demethylubiquinol 3-O-methyltransferase: COQ3.

## Further reactions
  5-Methoxy-2-methyl-3-(all-trans-polyprenyl)benzene-1,4-diol => 3-Demethylubiquinol. 5-Methoxy-2-methyl-3-(all-trans-polyprenyl)benzene-1,4-diol + Reduced acceptor + Oxygen <=> 3-Demethylubiquinol + Acceptor + H2O (R12067, EC 1.14.99.60). Catalysed by 3-demethoxyubiquinol 3-hydroxylase: COQ7.
  Phylloquinol => Vitamin K1 epoxide. Gla protein + Vitamin K1 epoxide + H2O <=> Gla protein precursor + Phylloquinol + CO2 + Oxygen (R05144, EC 4.1.1.90). Catalysed by vitamin K-dependent gamma-carboxylase: GGCX (119713508).
  Vitamin K1 epoxide => Phylloquinone. Phylloquinone + Oxidized dithiothreitol + H2O <=> Vitamin K1 epoxide + Dithiothreitol (R03511, EC 1.17.4.4). Catalysed by vitamin-K-epoxide reductase (warfarin-sensitive): VKORC1L1 (101798787).
  Phylloquinone => Phylloquinol. Phylloquinone + NADH + H+ <=> Phylloquinol + NAD+ (R03816, EC 1.6.5.2). Catalysed by NAD(P)H dehydrogenase (quinone): NQO1 (101802502).
  Links 2-Polyprenyl-3-methyl-6-methoxy-1,4-benzoquinone and 2-Polyprenyl-3-methyl-5-hydroxy-6-methoxy-1,4-benzoquinone. 2-Polyprenyl-3-methyl-6-methoxy-1,4-benzoquinone + Reduced acceptor + Oxygen <=> 2-Polyprenyl-3-methyl-5-hydroxy-6-methoxy-1,4-benzoquinone + Acceptor + H2O (R08775, EC 1.14.13.-). Catalysed by 3-demethoxyubiquinol 3-hydroxylase: COQ7.
  Menaquinol => 2,3-Epoxymenaquinone. 2,3-Epoxymenaquinone + Gla protein + H2O <=> Menaquinol + Gla protein precursor + CO2 + Oxygen (R09991, EC 4.1.1.90). Catalysed by vitamin K-dependent gamma-carboxylase: GGCX.
  2,3-Epoxymenaquinone => Menaquinone. 2,3-Epoxymenaquinone + Dithiothreitol <=> Menaquinone + Oxidized dithiothreitol + H2O (R09992, EC 1.17.4.4). Catalysed by vitamin-K-epoxide reductase (warfarin-sensitive): VKORC1L1.
  Menaquinone => Menaquinol. Menaquinone + H+ + NADH <=> Menaquinol + NAD+ (R02964, EC 1.6.5.2). Catalysed by NAD(P)H dehydrogenase (quinone): NQO1.
  L-Tyrosine => 3-(4-Hydroxyphenyl)pyruvate. L-Tyrosine + 2-Oxoglutarate <=> 3-(4-Hydroxyphenyl)pyruvate + L-Glutamate (R00734, EC 2.6.1.5). Catalysed by tyrosine aminotransferase: TAT (101789874).
  3-(4-Hydroxyphenyl)pyruvate => Homogentisate. 3-(4-Hydroxyphenyl)pyruvate + Oxygen <=> Homogentisate + CO2 (R02521, EC 1.13.11.27). Catalysed by 4-hydroxyphenylpyruvate dioxygenase: HPD (101803264).
  2-Hexaprenyl-3-methyl-5-hydroxy-6-methoxy-1,4-benzoquinone => Ubiquinone. 2-Hexaprenyl-3-methyl-5-hydroxy-6-methoxy-1,4-benzoquinone + S-Adenosyl-L-methionine <=> Ubiquinone-6 + S-Adenosyl-L-homocysteine (R02175, EC 2.1.1.64). Catalysed by polyprenyldihydroxybenzoate methyltransferase / 3-demethylubiquinol 3-O-methyltransferase: COQ3.
  S-Adenosyl-L-methionine + 3-Demethylubiquinone-9 <=> S-Adenosyl-L-homocysteine + Ubiquinone-9 (R07235, EC 2.1.1.64). Catalysed by polyprenyldihydroxybenzoate methyltransferase / 3-demethylubiquinol 3-O-methyltransferase: COQ3.
  2-Polyprenyl-6-methoxyphenol + Oxygen <=> 2-Polyprenyl-6-methoxy-1,4-benzoquinone + H2O (R08773, EC 1.14.13.-). Catalysed by 4-hydroxy-3-polyprenylbenzoate 5-hydroxylase / 2-methoxy-6-polyprenylphenol 4-hydroxylase: COQ6.
  2-Polyprenyl-6-methoxy-1,4-benzoquinone + S-Adenosyl-L-methionine <=> 2-Polyprenyl-3-methyl-6-methoxy-1,4-benzoquinone + S-Adenosyl-L-homocysteine (R08774). Catalysed by 2-methoxy-6-polyprenyl-1,4-benzoquinol methylase: COQ5.

## Modules complete in this genome
  Ubiquinone biosynthesis, eukaryotes, 4-hydroxybenzoate + polyprenyl-PP => ubiquinone (M00128)
